Adenosylcobalamin biosynthesis in Limnohabitans parvus II-B4

Class: Cofactor biosynthesis. Proteins placed by automatic annotation (unreviewed entries).

Other members. Genes: cobD (B9Z37_09995, A0A315E9U3), cobQ (B9Z37_00565, A0A315EG92)
